ABC transporters - Pantoea alhagi
KEGG pathway palh02010
Organism: Pantoea alhagi (Prokaryotes > Bacteria > Enterobacteria > Pantoea)
Derived from the reference map by orthology, which does not show that the pathway is active here.
Class: Environmental Information Processing > Membrane transport

The ATP-binding cassette (ABC) transporters form one of the largest known protein families, and are widespread in bacteria, archaea, and eukaryotes. They couple ATP hydrolysis to active transport of a wide variety of substrates such as ions, sugars, lipids, sterols, peptides, proteins, and drugs. The structure of a prokaryotic ABC transporter usually consists of three components; typically two integral membrane proteins each having six transmembrane segments, two peripheral proteins that bind and hydrolyze ATP, and a periplasmic (or lipoprotein) substrate-binding protein. Many of the genes for the three components form operons as in fact observed in many bacterial and archaeal genomes. On the other hand, in a typical eukaryotic ABC transporter, the membrane spanning protein and the ATP-binding protein are fused, forming a multi-domain protein with the membrane-spanning domain (MSD) and the nucleotide-binding domain (NBD).

Interactions and regulation (reference wiring, genes placed by orthology):
Key: -> activation, -| inhibition, => induced expression, =| repressed expression, --- binding, -+- dissociation, ..> indirect effect, -/- lost interaction, ... state change.
Sulfate/Thiosulfate is linked to the complex of B1H58_13010 [cysA] + B1H58_13005 [cysW] + B1H58_13000 [cysU] + B1H58_12995 [cysP] (relation type not given)
Orthophosphate is linked to the complex of B1H58_07580 [pstB]/B1H58_12695 [pstB] + B1H58_07585 [pstA]/B1H58_12690 [pstA] + B1H58_07590 [pstC]/B1H58_12685 [pstC] + B1H58_02040 [pstS]/B1H58_07595 [pstS] (relation type not given)
Nitrate/Nitrite/Cyanate is linked to the complex of B1H58_18485 [nrtC] + B1H58_18490 [nrtB] + B1H58_18495 [nrtA] (relation type not given)
L-Lysine/L-Arginine/L-Ornithine is linked to the complex of B1H58_17310 [argT] + B1H58_13540 [hisQ] + B1H58_13545 [hisM] + B1H58_13550 [hisP] (relation type not given)
L-Glutamine is linked to the complex of glnQ + B1H58_00575 [glnP] + B1H58_00570 [glnH] (relation type not given)
L-Histidine is linked to the complex of B1H58_13550 [hisP] + B1H58_13540 [hisQ] + B1H58_13545 [hisM] + B1H58_13535 [hisJ] (relation type not given)
Alkanesulfonate is linked to the complex of B1H58_00085 [ssuB] + ssuC + B1H58_00070 [ssuA] (relation type not given)
L-Arginine is linked to the complex of B1H58_00355 [artP] + B1H58_00365 [artQ] + artM + B1H58_00360 [artI] + B1H58_00375 [artJ] (relation type not given)
L-Glutamate/L-Aspartate is linked to the complex of artP + B1H58_01355 [gltJ] + B1H58_01360 [gltK] + B1H58_01350 [gltI] (relation type not given)
Spermidine/Putrescine is linked to the complex of B1H58_19605 [potA] + B1H58_19610 [potB] + B1H58_19615 [potC] + B1H58_19620 [potD] (relation type not given)
Thiamine is linked to the complex of thiQ + thiP + B1H58_03620 [thiB] (relation type not given)
Molybdate is linked to the complex of B1H58_00920 [modF] + B1H58_00895 [modC] + modB + B1H58_00905 [modA] (relation type not given)
L-Cystine is linked to the complex of B1H58_15750 [tcyC] + B1H58_15745 [tcyB] + B1H58_15740 [tcyA] (relation type not given)
L-Amino acid is linked to the complex of B1H58_05430 [aapP] + B1H58_05425 [aapM] + B1H58_05420 [aapQ] + B1H58_05415 [aapJ] (relation type not given)
Lipoprotein is linked to the complex of lolD + B1H58_19635 [lolC_E_F]/B1H58_19645 [lolC_E_F] (relation type not given)
Putrescine is linked to the complex of B1H58_00390 [potI] + potG + B1H58_00405 [potF] + B1H58_00395 [potH] (relation type not given)
Lipopolysaccharide is linked to the complex of B1H58_05165 [lptB] + B1H58_04845 [lptG] + B1H58_04850 [lptF] (relation type not given)
Heme is linked to the complex of B1H58_13285 [ccmA] + B1H58_13290 [ccmB] + B1H58_13295 [ccmC] (relation type not given)
Maltose/Maltodextrin is linked to the complex of B1H58_09190 [malK] + malG + B1H58_09180 [malF] + B1H58_09185 [malE] (relation type not given)
Betaine/Choline/L-Proline is linked to the complex of B1H58_12005 [proV] + B1H58_12000 [proW] + B1H58_11995 [proX] (relation type not given)
Betaine/Choline/L-Proline is linked to the complex of B1H58_17815 [opuA]/B1H58_00630 [opuA] + B1H58_17800 [opuBD] group (B1H58_17800 [opuBD], B1H58_17810 [opuBD], B1H58_00625 [opuBD], B1H58_00635 [opuBD]) + B1H58_17805 [opuC]/B1H58_00640 [opuC] (relation type not given)
Galactose oligosaccharide/Cyclomaltodextrin/Maltodextrin is linked to B1H58_09190 [malK] (relation type not given)
L-Valine/L-Leucine/L-Isoleucine is linked to the complex of livF + livG + livM + B1H58_06205 [livH] + B1H58_06210 [livK] (relation type not given)
Mannitol/D-Sorbitol is linked to B1H58_09190 [malK] (relation type not given)
D-Methionine is linked to the complex of B1H58_02925 [metN] + B1H58_02930 [metI] + metQ (relation type not given)
Urea is linked to B1H58_00840 [urtE] (relation type not given)
Oligopeptide is linked to the complex of B1H58_16780 [oppF] + oppD + B1H58_16770 [oppC] + oppB + B1H58_16755 [oppA]/B1H58_16760 [oppA]/B1H58_17135 [oppA] (relation type not given)
Dipeptide/Heme/5-Aminolevulinate is linked to the complex of dppF + B1H58_06850 [dppD] + B1H58_06855 [dppC] + B1H58_06860 [dppB] + B1H58_17320 [dppA]/B1H58_06865 [dppA] (relation type not given)
alpha,alpha-Trehalose/Maltose is linked to B1H58_09190 [malK] (relation type not given)
Glutathione is linked to the complex of B1H58_00495 [gsiA] + B1H58_00480 [gsiD] + B1H58_00485 [gsiC] + B1H58_00490 [gsiB] (relation type not given)
Phospholipid is linked to the complex of B1H58_05135 [mlaF] + B1H58_05130 [mlaE] + B1H58_05120 [mlaC] + B1H58_05125 [mlaD] + B1H58_05115 [mlaB] (relation type not given)
Vitamin B12 is linked to the complex of B1H58_18230 [btuD] + B1H58_18240 [btuC] + B1H58_03120 [btuF] (relation type not given)
Fe(III)hydroxamate is linked to the complex of B1H58_03145 [fhuD] + B1H58_03140 [fhuB] + B1H58_03150 [fhuC] (relation type not given)
Zinc cation is linked to the complex of B1H58_16055 [znuC] + B1H58_16050 [znuB] + B1H58_16060 [znuA] (relation type not given)
L-Arabinose is linked to the complex of araG + araH + B1H58_17890 [araF] (relation type not given)
Methyl beta-D-galactoside is linked to the complex of B1H58_14195 [mglA] + B1H58_14200 [mglC] + B1H58_14190 [mglB] (relation type not given)
D-Xylose is linked to the complex of B1H58_07035 [xylG] + B1H58_07040 [xylH] + B1H58_07030 [xylF] (relation type not given)
AI-2/D-Ribose/D-Xylose is linked to the complex of B1H58_07765 [rbsA] + B1H58_07770 [rbsC] + B1H58_07775 [rbsB] (relation type not given)
D-Galactofuranose is linked to the complex of B1H58_17920 [ytfQ] + B1H58_17915 [ytfR] + B1H58_17905 [ytfT]/B1H58_17910 [ytfT] (relation type not given)
Erythritol is linked to the complex of B1H58_14300 [eryE] + B1H58_14295 [eryF] + B1H58_14310 [eryG] (relation type not given)
sn-Glycerol 3-phosphate is linked to the complex of ugpC + B1H58_06175 [ugpE] + B1H58_06180 [ugpA] + B1H58_06185 [ugpB] (relation type not given)
myo-Inositol is linked to the complex of B1H58_14835 [inositol transport system ATP-binding protein] + B1H58_14840 [inositol transport system permease protein] + B1H58_14830 [inositol transport system substrate-binding protein] (relation type not given)

Genes:
B1H58_12995: thiosulfate transporter subunit [K02048]
B1H58_08205: sulfate transporter subunit [K23163]
B1H58_13000: sulfate ABC transporter permease subunit CysT [K02046]
B1H58_13005: sulfate ABC transporter permease subunit CysW [K02047]
B1H58_13010: sulfate ABC transporter ATP-binding protein [K02045; EC 7.3.2.3]
B1H58_18495: nitrate/bicarbonate ABC transporter substrate-binding protein [K15576]
B1H58_18490: nitrate ABC transporter, permease protein [K15577]
B1H58_18485: nitrate ABC transporter ATP-binding protein [K15578; EC 7.3.2.4]
B1H58_00070: aliphatic sulfonate ABC transporter substrate-binding protein [K15553]
ssuC (B1H58_00080): alkanesulfonate transporter permease subunit [K15554]
B1H58_00085: aliphatic sulfonates ABC transporter ATP-binding protein [K15555; EC 7.6.2.14]
B1H58_00905: molybdate ABC transporter substrate-binding protein [K02020]
modB (B1H58_00900): molybdate ABC transporter permease [K02018]
B1H58_00895: molybdenum ABC transporter ATP-binding protein [K02017; EC 7.3.2.5]
B1H58_00920: molybdate ABC transporter ATP-binding protein ModF [K05776]
B1H58_03620: thiamine ABC transporter substrate binding subunit [K02064]
thiP (B1H58_03625): thiamine/thiamine pyrophosphate ABC transporter permease ThiP [K02063]
thiQ (B1H58_03630): thiamine ABC transporter ATP-binding protein [K02062; EC 7.6.2.15]
B1H58_19620: spermidine/putrescine ABC transporter substrate-binding protein PotD [K11069]
B1H58_19615: spermidine/putrescine ABC transporter permease PotC [K11070]
B1H58_19610: spermidine/putrescine ABC transporter permease PotB [K11071]
B1H58_19605: putrescine/spermidine ABC transporter ATP-binding protein [K11072; EC 7.6.2.11]
B1H58_00405: spermidine/putrescine ABC transporter substrate-binding protein PotF [K11073]
B1H58_00390: putrescine ABC transporter permease PotI [K11074]
B1H58_00395: putrescine ABC transporter permease PotH [K11075]
potG (B1H58_00400): polyamine ABC transporter ATP-binding protein [K11076; EC 7.6.2.16]
B1H58_11995: glycine betaine ABC transporter substrate-binding protein [K02002]
B1H58_12000: proline/betaine ABC transporter permease ProW [K02001]
B1H58_12005: glycine betaine/L-proline ABC transporter ATP-binding protein [K02000; EC 7.6.2.9]
B1H58_17805: glycine/betaine ABC transporter substrate-binding protein [K05845]
B1H58_00640: ABC transporter substrate-binding protein [K05845]
B1H58_17800: glycine/betaine ABC transporter permease [K05846]
B1H58_17810: choline ABC transporter permease [K05846]
B1H58_00625: osmoprotectant uptake system permease [K05846]
B1H58_00635: osmoprotectant uptake system permease [K05846]
B1H58_17815: glycine/betaine ABC transporter ATP-binding protein [K05847; EC 7.6.2.9]
B1H58_00630: ATP-binding protein [K05847; EC 7.6.2.9]
B1H58_09185: maltose ABC transporter substrate-binding protein MalE [K10108]
B1H58_09180: maltose ABC transporter permease MalF [K10109]
malG (B1H58_09175): maltose transporter permease [K10110]
B1H58_09190: ABC transporter ATP-binding protein [K10111; EC 7.5.2.-]
B1H58_05120: phospholipid-binding protein MlaC [K07323]
B1H58_05125: outer membrane lipid asymmetry maintenance protein MlaD [K02067]
B1H58_05130: ABC transporter permease [K02066]
B1H58_05115: anti-sigma B factor antagonist [K07122]
B1H58_05135: phospholipid ABC transporter ATP-binding protein MlaF [K02065]
B1H58_07775: D-ribose ABC transporter substrate-binding protein RbsB [K10439]
B1H58_07770: ribose ABC transporter permease [K10440]
B1H58_07765: ribose ABC transporter ATP-binding protein RbsA [K10441; EC 7.5.2.7]
B1H58_07760: D-ribose pyranase [K06726; EC 5.4.99.62]
B1H58_17890: sugar ABC transporter substrate-binding protein [K10537]
araH (B1H58_17880): L-arabinose ABC transporter permease AraH [K10538]
araG (B1H58_17885): L-arabinose ABC transporter ATP-binding protein AraG [K10539; EC 7.5.2.12]
B1H58_17920: sugar ABC transporter substrate-binding protein [K23508]
B1H58_17905: sugar ABC transporter permease YjfF [K23509]
B1H58_17910: sugar ABC transporter permease [K23509]
B1H58_17915: sugar ABC transporter ATP-binding protein [K10820; EC 7.5.2.9]
B1H58_14190: methyl-galactoside ABC transporter substrate-binding protein [K10540]
B1H58_14200: galactoside ABC transporter permease MglC [K10541]
B1H58_14195: galactose/methyl galactoside ABC transporter ATP-binding protein MglA [K10542; EC 7.5.2.11]
B1H58_07030: D-xylose ABC transporter substrate-binding protein [K10543]
B1H58_07040: sugar ABC transporter permease [K10544]
B1H58_07035: xylose ABC transporter ATP-binding protein [K10545; EC 7.5.2.10]
B1H58_14310: ABC transporter substrate-binding protein [K17202]
B1H58_14295: sugar ABC transporter permease [K17203]
B1H58_14300: sugar ABC transporter ATP-binding protein [K17204]
B1H58_14830: rhizopine-binding protein [K17213]
B1H58_14840: ABC transporter [K17214]
B1H58_14835: D-xylose ABC transporter ATP-binding protein [K17215]
B1H58_06185: sn-glycerol-3-phosphate ABC transporter substrate-binding protein [K05813]
B1H58_06180: glycerol-3-phosphate transporter permease [K05814]
B1H58_06175: glycerol-3-phosphate transporter [K05815]
ugpC (B1H58_06170): sn-glycerol-3-phosphate ABC transporter ATP-binding protein UgpC [K05816; EC 7.6.2.10]
B1H58_02040: phosphate ABC transporter substrate-binding protein [K02040]
B1H58_07595: phosphate ABC transporter substrate-binding protein PstS [K02040]
B1H58_07590: phosphate ABC transporter permease subunit PstC [K02037]
B1H58_12685: phosphate ABC transporter permease [K02037]
B1H58_07585: phosphate ABC transporter, permease protein PstA [K02038]
B1H58_12690: phosphate ABC transporter, permease protein PstA [K02038]
B1H58_07580: phosphate ABC transporter ATP-binding protein [K02036; EC 7.3.2.1]
B1H58_12695: phosphate ABC transporter ATP-binding protein [K02036; EC 7.3.2.1]
B1H58_17310: ABC transporter substrate-binding protein [K10013]
B1H58_13545: amino acid ABC transporter permease [K10015]
B1H58_13540: amino acid ABC transporter permease [K10016]
B1H58_13550: histidine/lysine/arginine/ornithine ABC transporter ATP-binding protein [K10017; EC 7.4.2.1]
B1H58_13535: histidine ABC transporter substrate-binding protein HisJ [K10014]
B1H58_00570: glutamine ABC transporter substrate-binding protein GlnH [K10036]
B1H58_00575: glutamine ABC transporter permease GlnP [K10037]
glnQ (B1H58_00580): glutamine ABC transporter ATP-binding protein [K10038; EC 7.4.2.1]
B1H58_00375: arginine ABC transporter substrate-binding protein [K09996]
B1H58_00360: arginine ABC transporter substrate-binding protein [K09997]
artM (B1H58_00370): arginine transporter permease subunit ArtM [K09998]
B1H58_00365: arginine transporter permease subunit ArtQ [K09999]
B1H58_00355: arginine ABC transporter ATP-binding protein ArtP [K10000; EC 7.4.2.1]
B1H58_01350: glutamate/aspartate ABC transporter substrate-binding protein [K10001]
B1H58_01360: amino acid ABC transporter permease [K10002]
B1H58_01355: amino acid ABC transporter permease [K10003]
artP (B1H58_01365): arginine transporter ATP-binding subunit [K10004; EC 7.4.2.1]
B1H58_05415: amino acid ABC transporter substrate-binding protein [K09969]
B1H58_05420: amino acid ABC transporter permease [K09970]
B1H58_05425: amino acid ABC transporter permease [K09971]
B1H58_05430: ABC transporter ATP-binding protein [K09972; EC 7.4.2.1]
B1H58_15740: cystine ABC transporter substrate-binding protein [K02424]
B1H58_15745: amino acid ABC transporter permease [K10009]
B1H58_15750: L-cystine ABC transporter ATP-binding protein YecC [K10010; EC 7.4.2.1]
B1H58_06210: leucine ABC transporter subunit substrate-binding protein LivK [K01999]
B1H58_06205: branched-chain amino acid ABC transporter permease LivH [K01997]
livM (B1H58_06200): high-affinity branched-chain amino acid ABC transporter permease LivM [K01998]
livG (B1H58_06195): high-affinity branched-chain amino acid ABC transporter ATP-binding protein LivG [K01995]
livF (B1H58_06190): branched-chain amino acid ABC transporter ATP-binding protein [K01996]
metQ (B1H58_17685): methionine ABC transporter substrate-binding protein MetQ [K02073]
metQ (B1H58_02935): methionine ABC transporter substrate-binding protein MetQ [K02073]
B1H58_02930: DL-methionine transporter permease subunit [K02072]
B1H58_02925: D-methionine ABC transporter, ATP-binding protein [K02071]
B1H58_00840: ABC transporter ATP-binding protein [K11963]
B1H58_16755: oligopeptide ABC transporter substrate-binding protein OppA [K15580]
B1H58_16760: oligopeptide ABC transporter substrate-binding protein OppA [K15580]
B1H58_17135: oligopeptide ABC transporter substrate-binding protein OppA [K15580]
oppB (B1H58_16765): oligopeptide transporter permease [K15581]
B1H58_16770: peptide ABC transporter permease [K15582]
oppD (B1H58_16775): ABC transporter ATP-binding protein [K15583]
B1H58_16780: oligopeptide ABC transporter ATP-binding protein OppF [K10823]
B1H58_17320: ABC transporter substrate-binding protein [K12368]
B1H58_06865: ABC transporter substrate-binding protein [K12368]
B1H58_06860: dipeptide ABC transporter permease DppB [K12369]
B1H58_06855: dipeptide ABC transporter permease DppC [K12370]
B1H58_06850: dipeptide ABC transporter ATP-binding protein [K12371]
dppF (B1H58_06845): dipeptide ABC transporter ATP-binding protein [K12372]
B1H58_17050: peptide ABC transporter substrate-binding protein SapA [K19226]
B1H58_17045: antimicrobial peptide ABC transporter permease SapB [K19227]
B1H58_17040: antimicrobial peptide ABC transporter permease SapC [K19228]
B1H58_17035: peptide ABC transporter ATP-binding protein [K19229]
B1H58_17030: peptide ABC transporter ATP-binding protein [K19230]
B1H58_00490: glutathione ABC transporter substrate-binding protein GsiB [K13889]
B1H58_00485: glutathione ABC transporter permease GsiC [K13890]
B1H58_00480: glutathione ABC transporter permease GsiD [K13891]
B1H58_00495: glutathione ABC transporter ATP-binding protein GsiA [K13892]
B1H58_14005: ABC transporter substrate-binding protein [K13893]
B1H58_14000: microcin ABC transporter permease [K13894]
B1H58_13995: microcin ABC transporter permease [K13895]
B1H58_13990: microcin C ABC transporter ATP-binding protein YejF [K13896]
B1H58_03145: iron-hydroxamate transporter substrate-binding subunit [K23227]
B1H58_03140: Fe3+-hydroxamate ABC transporter permease FhuB [K23228]
B1H58_03150: iron-hydroxamate transporter ATP-binding subunit [K10829; EC 7.2.2.16]
B1H58_03120: vitamin B12 ABC transporter substrate-binding protein BtuF [K06858]
B1H58_18240: vitamin B12 ABC transporter permease BtuC [K06073]
B1H58_18230: vitamin B12 ABC transporter ATP-binding protein BtuD [K06074; EC 7.6.2.8]
B1H58_16060: zinc ABC transporter substrate-binding protein [K09815]
B1H58_16050: zinc ABC transporter permease [K09816]
B1H58_16055: zinc ABC transporter ATP-binding protein ZnuC [K09817; EC 7.2.2.20]
B1H58_19635: lipoprotein transporter subunit LolE [K09808]
B1H58_19645: outer membrane-specific lipoprotein transporter subunit LolC [K09808]
lolD (B1H58_19640): lipoprotein ABC transporter ATP-binding protein LolD [K09810; EC 7.6.2.-]
B1H58_13300: heme exporter protein CcmD [K02196]
B1H58_13295: heme ABC transporter permease [K02195]
B1H58_13290: heme exporter protein CcmB [K02194]
B1H58_13285: heme ABC transporter ATP-binding protein CcmA [K02193; EC 7.6.2.5]
B1H58_04850: lipopolysaccharide ABC transporter permease LptF [K07091]
B1H58_04845: lipopolysaccharide ABC transporter permease LptG [K11720]
B1H58_05165: LPS export ABC transporter ATP-binding protein [K06861; EC 7.5.2.5]
B1H58_06225: cell division protein FtsX [K09811]
B1H58_06230: cell division ATP-binding protein FtsE [K09812]
B1H58_00175: lipid ABC transporter permease/ATP-binding protein [K11085; EC 7.5.2.6]
B1H58_01810: multidrug ABC transporter permease/ATP-binding protein [K18889]
B1H58_01805: multidrug ABC transporter permease/ATP-binding protein [K18890]
B1H58_06600: multidrug ABC transporter ATP-binding protein [K18893]
B1H58_13885: type I secretion system permease/ATPase [K12541]
B1H58_00280: cysteine/glutathione ABC transporter ATP-binding protein/permease CydC [K16012]
B1H58_00275: cysteine/glutathione ABC transporter permease/ATP-binding protein CydD [K16013]
B1H58_13020: macrolide ABC transporter permease/ATP-binding protein MacB [K05685; EC 7.6.2.-]
B1H58_13915: multidrug ABC transporter permease/ATP-binding protein [K06159]
